Protein homeostasis > proteolysis > metallopeptidase activities > aminopeptidase activities > M1-class neutral/aromatic-hydroxyl amino acid aminopeptidase
Trifolium pratense, MapMan bin assignment (PLAZA 5.0)

Identifier: 19.4.5.6.5
Parent bin: Protein homeostasis > proteolysis > metallopeptidase activities > aminopeptidase activities

Genes assigned to this bin (4):
- TPR.G10423
- TPR.G12767
- TPR.G28250
- TPR.G3545
